# Sulfur relay system - Verrucosispora sp. NA02020
KEGG pathway ver04122
Organism: Verrucosispora sp. NA02020 (Prokaryotes > Bacteria > Actinomycetota > Micromonospora)
The steps and any description are KEGG's general ones. This genome's genes are matched to them by orthology.
Class: Genetic Information Processing > Folding, sorting and degradation

Ubiquitin and ubiquitin-like proteins (Ubls) are signalling messengers that control many cellular functions, such as cell proliferation, apoptosis, and DNA repair. It is suggested that Ub-protein modification evolved from prokaryotic sulfurtransfer systems. Molybdenum cofactor (Moco) and thiamin are sulfur-containing cofactors whose biosynthesis includes a key sulfur transfer step that uses unique sulfur carrier proteins, MoaD and ThiS. Ubiquitin, MoaD, and ThiS are all structurally related proteins whose C-termini are activated through adenylation by homologous E1-like enzymes. s2T biosynthesis may share similar chemistry with Moco and thiamin synthesis. In Saccharomyces cerevisiae, Urm1 and Uba4 function as part of a ubl protein conjugation system, though they have sequence homology to bacterial sulfur-transfer enzymes and the ability to function in sulfur transfer.

Interactions and regulation (reference wiring, genes placed by orthology):
- Key: -> activation, -| inhibition, => induced expression, =| repressed expression, --- binding, -+- dissociation, ..> indirect effect, -/- lost interaction, ... state change.
- HUT12_07340 [iscS]/HUT12_24750 [iscS] -> HUT12_00140 [TST] group (HUT12_00140 [TST], HUT12_08710 [TST], HUT12_22605 [TST], HUT12_29715 [TST])
- HUT12_07340 [iscS]/HUT12_24750 [iscS] -> HUT12_24755 [tusA]
- HUT12_06880 [moaD]/HUT12_31855 [moaD] --- moeZ
- HUT12_06880 [moaD]/HUT12_31855 [moaD] -> HUT12_31895 [MOCS2B]
- HUT12_07340 [iscS]/HUT12_24750 [iscS] -> moeZ

Genes:
- HUT12_07340: cysteine desulfurase [K04487; EC 2.8.1.7]
- HUT12_24750: aminotransferase class V-fold PLP-dependent enzyme [K04487; EC 2.8.1.7]
- HUT12_00140: sulfurtransferase [K01011; EC 2.8.1.1, 2.8.1.2]
- HUT12_08710: sulfurtransferase [K01011; EC 2.8.1.1, 2.8.1.2]
- HUT12_22605: sulfurtransferase [K01011; EC 2.8.1.1, 2.8.1.2]
- HUT12_29715: sulfurtransferase [K01011; EC 2.8.1.1, 2.8.1.2]
- HUT12_24755: sulfurtransferase TusA family protein [K04085; EC 2.8.1.-]
- mnmA (HUT12_07345): tRNA 2-thiouridine(34) synthase MnmA [K00566; EC 2.8.1.13]
- HUT12_31895: molybdenum cofactor biosynthesis protein MoaE [K03635; EC 2.8.1.12]
- moaA (HUT12_31850): GTP 3',8-cyclase MoaA [K03639; EC 4.1.99.22]
- HUT12_06880: MoaD/ThiS family protein [K03636]
- HUT12_31855: MoaD/ThiS family protein [K03636]
- moeZ (HUT12_28695): adenylyltransferase/sulfurtransferase MoeZ [K21147; EC 2.7.7.80, 2.7.7.-, 2.8.1.11, 2.8.1.-]
- moaC (HUT12_31910): cyclic pyranopterin monophosphate synthase MoaC [K03637; EC 4.6.1.17]
- thiS (HUT12_28250): sulfur carrier protein ThiS [K03154]
- HUT12_06885: pyridoxal-phosphate dependent enzyme [K21148; EC 2.5.1.113]
- HUT12_06875: M67 family metallopeptidase [K21140; EC 3.13.1.6]
